Organism: Candidatus Syntropharchaeum butanivorans. Proteins placed by automatic annotation (unreviewed entries).

Member: aspartate 1-decarboxylase (EC 4.1.1.11); tyrosine decarboxylase (EC 4.1.1.25). Genes: mfnA (SBU_000277, A0A1F2P723)
  L-aspartate + H(+) = beta-alanine + CO2 [RHEA:19497]
  L-tyrosine + H(+) = tyramine + CO2 [RHEA:14345]
Member: (5-formylfuran-3-yl)methyl phosphate synthase (EC 4.2.3.153). Genes: mfnB (SBU_000851, A0A1F2P4S7)
  2 D-glyceraldehyde 3-phosphate = 4-(hydroxymethyl)-2-furancarboxaldehyde phosphate + phosphate + 2 H2O [RHEA:43536]

Pathway: methanofuran biosynthesis (cofactor biosynthesis) in Candidatus Syntropharchaeum butanivorans.
